Lipid IV(A) biosynthesis in Pasteurella bettyae CCUG 2042

Class: Glycolipid biosynthesis. Proteins placed by automatic annotation (unreviewed entries).

Sub-pathway: lipid IV(A) from (3R)-3-hydroxytetradecanoyl-[acyl-carrier-protein] and UDP-N-acetyl-alpha-D-glucosamine
Step 1 of 6: acyl-[acyl-carrier-protein]--UDP-N-acetylglucosamine O-acyltransferase (EC 2.3.1.129). Genes: lpxA (HMPREF1052_0726, I3D6A3)
  a (3R)-hydroxyacyl-[ACP] + UDP-N-acetyl-alpha-D-glucosamine = a UDP-3-O-[(3R)-3-hydroxyacyl]-N-acetyl-alpha-D-glucosamine + holo-[ACP] [RHEA:67812]
Step 2 of 6: UDP-3-O-acyl-N-acetylglucosamine deacetylase (EC 3.5.1.108). Genes: lpxC (HMPREF1052_0530, I3D7Z0)
  a UDP-3-O-[(3R)-3-hydroxyacyl]-N-acetyl-alpha-D-glucosamine + H2O = a UDP-3-O-[(3R)-3-hydroxyacyl]-alpha-D-glucosamine + acetate [RHEA:67816]
Step 4 of 6: UDP-2,3-diacylglucosamine diphosphatase (EC 3.6.1.54). Genes: lpxH (HMPREF1052_1894, I3DIX5)
  UDP-2-N,3-O-bis[(3R)-3-hydroxytetradecanoyl]-alpha-D-glucosamine + H2O = 2-N,3-O-bis[(3R)-3-hydroxytetradecanoyl]-alpha-D-glucosaminyl 1-phosphate + UMP + 2 H(+) [RHEA:25213]
Step 6 of 6: tetraacyldisaccharide 4'-kinase (EC 2.7.1.130). Genes: lpxK (HMPREF1052_1824, I3D9E9)
  a lipid A disaccharide + ATP = a lipid IVA + ADP + H(+) [RHEA:67840]
